L-valine biosynthesis in Bythopirellula polymerisocia

Class: Amino-acid biosynthesis. Proteins placed by automatic annotation (unreviewed entries).

Sub-pathway: L-valine from pyruvate
Step 1 of 4: acetolactate synthase (EC 2.2.1.6). Genes: ilvB1 (Pla144_04870, A0A5C6CZ62), ilvH (Pla144_04740, A0A5C6D0K7)
  2 pyruvate + H(+) = (2S)-2-acetolactate + CO2 [RHEA:25249]
Step 2 of 4: ketol-acid reductoisomerase (NADP(+)) (EC 1.1.1.86); ketol-acid reductoisomerase [NAD(P)(+)] (EC 1.1.1.383). Genes: ilvC (Pla144_04750, A0A5C6D397)
  (2R)-2,3-dihydroxy-3-methylbutanoate + NADP(+) = (2S)-2-acetolactate + NADPH + H(+) [RHEA:22068]
  (2R,3R)-2,3-dihydroxy-3-methylpentanoate + NADP(+) = (S)-2-ethyl-2-hydroxy-3-oxobutanoate + NADPH + H(+) [RHEA:13493]
Step 3 of 4: dihydroxy-acid dehydratase (EC 4.2.1.9). Genes: ilvD (Pla144_39630, A0A5C6CHF0)
  (2R,3R)-2,3-dihydroxy-3-methylpentanoate = (S)-3-methyl-2-oxopentanoate + H2O [RHEA:27694]
  (2R)-2,3-dihydroxy-3-methylbutanoate = 3-methyl-2-oxobutanoate + H2O [RHEA:24809]
Step 4 of 4: branched-chain-amino-acid transaminase (EC 2.6.1.42). Genes: ilvE (Pla144_30490, A0A5C6CQE2)
  L-leucine + 2-oxoglutarate = 4-methyl-2-oxopentanoate + L-glutamate [RHEA:18321]
  L-valine + 2-oxoglutarate = 3-methyl-2-oxobutanoate + L-glutamate [RHEA:24813]
  L-isoleucine + 2-oxoglutarate = (S)-3-methyl-2-oxopentanoate + L-glutamate [RHEA:24801]
